Drug metabolism - other enzymes in unclassified Oribacterium (metagenomic species pangenome msp_0995)
Subsystem of Gut microbiome atlas model msp_0995, a genome-scale metabolic model of unclassified Oribacterium (metagenomic species pangenome msp_0995). It holds 11 reactions.
The model file names no subsystems; reactions are grouped by the subsystem or pathway that their identifiers have in BiGG, VMH, KEGG or MetaCyc, so a group may be only a fragment of its pathway.

reaction | equation | compartment | EC | gene rule | PMID
5'-deoxy-5-fluorocytidine aminohydrolase | NH3 + Doxifluridine => H2O + H+ + 5'-Deoxy-5-fluorocytidine | cytosol | 3.5.4.5 | - | -
5-fluorouridine:phosphate alpha-D-ribosyltransferase | Ribose 1-phosphate + 5-FU <=> Phosphate + H+ + 5-Fluorouridine | cytosol | 2.4.2.3 | - | -
ATP:5-fluorouridine 5'-phosphotransferase | ATP + 5-Fluorouridine <=> ADP + 5-Fluorouridine monophosphate | cytosol | 2.7.1.48 | - | -
5-fluorouridine monophosphate:diphosphate | PRPP + 5-FU => PPi + 5-Fluorouridine monophosphate | cytosol | 2.4.2.10 | - | -
ATP:5-fluorodeoxyuridine 5'-phosphotransferase | ATP + Floxuridine => ADP + 5-Fluorodeoxyuridine monophosphate | cytosol | 2.7.1.21 | - | -
6-thioinosine 5'-monophosphate:diphosphate | PRPP + Mercaptopurine <=> PPi + 6-Thioinosine 5'-monophosphate | cytosol | 2.4.2.8 | - | -
6-thioinosine 5'-monophosphate:NAD+ oxidoreductase | H2O + NAD + 6-Thioinosine 5'-monophosphate <=> NADH + H+ + 6-Thioxanthine 5'-monophosphate | cytosol | 1.1.1.205 | - | -
6-methylthiopurine 5'-monophosphate ribonucleotide:diphosphate | PRPP + 6-Methylmercaptopurine => PPi + 6-Methylthioinosine-5'-monophosphate | cytosol | 2.4.2.8 | - | -
6-thioguanosine monophosphate:diphosphate | PRPP + Thioguanine <=> PPi + 6-Thioguanosine monophosphate | cytosol | 2.4.2.8 | - | -
6-thioxanthine 5'-monophosphate:L-glutamine amido-ligase | PPi + AMP + L-Glutamate + H+ + 6-Thioguanosine monophosphate => H2O + ATP + L-Glutamine + 6-Thioxanthine 5'-monophosphate | cytosol | 6.3.5.2 | - | -
SN38 glucuronide glucuronosohydrolase | H2O + SN-38G => Glucuronate + SN-38 | cytosol | 3.2.1.31 | - | -